Organism: Homo sapiens

Components:
- HSD17B1 (17-beta-hydroxysteroid dehydrogenase type 1, UniProt P14061)
- AFAP1L1 (Actin filament-associated protein 1-like 1, UniProt Q8TED9)

hu.MAP: huMAP3_13689.1
Evidence: machine learning method evidence used in automatic assertion (ECO:0008004)

Complex: Predicted complex AFAP1L1-HSD17B1
Complex Portal accession: CPX-13278